Zpz_sc00232.1.g00450.1.am.mk targets (part 10 of 15)
Zoysia pacifica, PlantRegMap

Genes with the motif in their promoter, continued:
Zpz_sc01380.1.g00080.1.sm.mk, Zpz_sc01381.1.g00180.1.sm.mkhc, Zpz_sc01381.1.g00220.1.sm.mk, Zpz_sc01382.1.g00010.1.am.mk, Zpz_sc01382.1.g00090.1.sm.mkhc, Zpz_sc01382.1.g00100.1.sm.mk, Zpz_sc01384.1.g00020.1.am.mkhc, Zpz_sc01384.1.g00080.1.sm.mkhc, Zpz_sc01384.1.g00130.1.sm.mk, Zpz_sc01384.1.g00180.1.sm.mk, Zpz_sc01385.1.g00020.1.am.mkhc, Zpz_sc01385.1.g00080.1.am.mk, Zpz_sc01385.1.g00120.1.am.mk, Zpz_sc01386.1.g00040.1.sm.mk, Zpz_sc01386.1.g00050.1.am.mk, Zpz_sc01388.1.g00050.1.sm.mkhc, Zpz_sc01388.1.g00080.1.sm.mkhc, Zpz_sc01389.1.g00060.1.sm.mk, Zpz_sc01390.1.g00040.1.sm.mk, Zpz_sc01391.1.g00050.1.am.mk, Zpz_sc01392.1.g00020.1.sm.mkhc, Zpz_sc01392.1.g00050.1.am.mk, Zpz_sc01392.1.g00060.1.sm.mkhc, Zpz_sc01393.1.g00020.1.am.mk, Zpz_sc01393.1.g00050.1.am.mk,
Zpz_sc01394.1.g00060.1.sm.mk, Zpz_sc01394.1.g00070.1.sm.mkhc, Zpz_sc01394.1.g00080.1.am.mk, Zpz_sc01394.1.g00100.1.am.mk, Zpz_sc01394.1.g00190.1.am.mk, Zpz_sc01395.1.g00010.1.am.mk, Zpz_sc01395.1.g00060.1.sm.mk, Zpz_sc01396.1.g00010.1.sm.mk, Zpz_sc01396.1.g00070.1.sm.mkhc, Zpz_sc01397.1.g00040.1.sm.mkhc, Zpz_sc01397.1.g00060.1.sm.mkhc, Zpz_sc01397.1.g00110.1.am.mkhc, Zpz_sc01397.1.g00120.1.sm.mkhc, Zpz_sc01397.1.g00170.1.am.mk, Zpz_sc01397.1.g00180.1.sm.mkhc, Zpz_sc01397.1.g00190.1.sm.mk, Zpz_sc01397.1.g00200.1.sm.mkhc, Zpz_sc01397.1.g00220.1.sm.mkhc, Zpz_sc01398.1.g00020.1.am.mk, Zpz_sc01398.1.g00080.1.am.mk, Zpz_sc01400.1.g00050.1.sm.mk, Zpz_sc01400.1.g00080.1.sm.mkhc, Zpz_sc01401.1.g00020.1.am.mkhc, Zpz_sc01401.1.g00150.1.am.mk, Zpz_sc01401.1.g00160.1.am.mk,
Zpz_sc01401.1.g00170.1.sm.mk, Zpz_sc01402.1.g00010.1.am.mk, Zpz_sc01402.1.g00030.1.am.mk, Zpz_sc01402.1.g00110.1.sm.mkhc, Zpz_sc01402.1.g00120.1.sm.mkhc, Zpz_sc01402.1.g00140.1.sm.mkhc, Zpz_sc01403.1.g00020.1.sm.mkhc, Zpz_sc01403.1.g00080.1.sm.mkhc, Zpz_sc01403.1.g00110.1.sm.mk, Zpz_sc01403.1.g00130.1.sm.mkhc, Zpz_sc01404.1.g00020.1.am.mk, Zpz_sc01404.1.g00070.1.am.mk, Zpz_sc01405.1.g00030.1.am.mk, Zpz_sc01405.1.g00070.1.sm.mkhc, Zpz_sc01405.1.g00080.1.sm.mk, Zpz_sc01405.1.g00150.1.am.mkhc, Zpz_sc01405.1.g00190.1.sm.mkhc, Zpz_sc01406.1.g00020.1.am.mk, Zpz_sc01406.1.g00090.1.am.mk, Zpz_sc01407.1.g00070.1.am.mk, Zpz_sc01408.1.g00010.1.sm.mkhc, Zpz_sc01408.1.g00090.1.am.mk, Zpz_sc01408.1.g00110.1.am.mk, Zpz_sc01408.1.g00130.1.am.mk, Zpz_sc01408.1.g00150.1.sm.mk,
Zpz_sc01408.1.g00160.1.am.mk, Zpz_sc01409.1.g00100.1.es.mkhc, Zpz_sc01410.1.g00020.1.am.mk, Zpz_sc01410.1.g00070.1.sm.mk, Zpz_sc01410.1.g00090.1.sm.mkhc, Zpz_sc01410.1.g00110.1.sm.mkhc, Zpz_sc01410.1.g00140.1.sm.mk, Zpz_sc01411.1.g00060.1.sm.mkhc, Zpz_sc01411.1.g00090.1.sm.mk, Zpz_sc01412.1.g00020.1.sm.mk, Zpz_sc01413.1.g00010.1.sm.mk, Zpz_sc01413.1.g00020.1.sm.mk, Zpz_sc01413.1.g00030.1.sm.mkhc, Zpz_sc01413.1.g00110.1.am.mk, Zpz_sc01414.1.g00030.1.sm.mkhc, Zpz_sc01414.1.g00060.1.sm.mk, Zpz_sc01414.1.g00120.1.sm.mkhc, Zpz_sc01415.1.g00030.1.am.mk, Zpz_sc01416.1.g00020.1.am.mk, Zpz_sc01416.1.g00030.1.am.mk, Zpz_sc01416.1.g00080.1.sm.mkhc, Zpz_sc01416.1.g00090.1.sm.mkhc, Zpz_sc01416.1.g00130.1.am.mk, Zpz_sc01417.1.g00030.1.sm.mk, Zpz_sc01417.1.g00040.1.am.mk,
Zpz_sc01417.1.g00060.1.am.mk, Zpz_sc01417.1.g00070.1.sm.mkhc, Zpz_sc01417.1.g00100.1.sm.mkhc, Zpz_sc01417.1.g00140.1.sm.mkhc, Zpz_sc01417.1.g00190.1.sm.mk, Zpz_sc01417.1.g00220.1.sm.mk, Zpz_sc01418.1.g00010.1.am.mk, Zpz_sc01418.1.g00020.1.sm.mk, Zpz_sc01418.1.g00110.1.sm.mkhc, Zpz_sc01419.1.g00030.1.am.mk, Zpz_sc01419.1.g00040.1.sm.mk, Zpz_sc01419.1.g00100.1.sm.mk, Zpz_sc01419.1.g00110.1.sm.mkhc, Zpz_sc01419.1.g00130.1.sm.mkhc, Zpz_sc01419.1.g00140.1.sm.mk, Zpz_sc01420.1.g00010.1.am.mk, Zpz_sc01420.1.g00040.1.sm.mk, Zpz_sc01420.1.g00060.1.am.mk, Zpz_sc01420.1.g00090.1.sm.mkhc, Zpz_sc01420.1.g00100.1.sm.mk, Zpz_sc01420.1.g00140.1.sm.mk, Zpz_sc01421.1.g00020.1.am.mk, Zpz_sc01421.1.g00040.1.sm.mk, Zpz_sc01421.1.g00070.1.am.mk, Zpz_sc01421.1.g00080.1.am.mk,
Zpz_sc01421.1.g00200.1.am.mk, Zpz_sc01422.1.g00160.1.sm.mkhc, Zpz_sc01422.1.g00180.1.sm.mk, Zpz_sc01422.1.g00190.1.sm.mkhc, Zpz_sc01425.1.g00020.1.sm.mk, Zpz_sc01425.1.g00040.1.am.mk, Zpz_sc01425.1.g00050.1.sm.mkhc, Zpz_sc01425.1.g00100.1.sm.mk, Zpz_sc01425.1.g00140.1.sm.mk, Zpz_sc01427.1.g00050.1.am.mk, Zpz_sc01427.1.g00070.1.sm.mkhc, Zpz_sc01427.1.g00150.1.sm.mkhc, Zpz_sc01427.1.g00180.1.sm.mk, Zpz_sc01429.1.g00190.1.sm.mkhc, Zpz_sc01430.1.g00010.1.am.mk, Zpz_sc01430.1.g00020.1.sm.mk, Zpz_sc01430.1.g00030.1.am.mk, Zpz_sc01430.1.g00090.1.am.mk, Zpz_sc01430.1.g00100.1.sm.mkhc, Zpz_sc01430.1.g00150.1.sm.mkhc, Zpz_sc01431.1.g00030.1.sm.mk, Zpz_sc01431.1.g00120.1.sm.mkhc, Zpz_sc01431.1.g00140.1.am.mk, Zpz_sc01431.1.g00180.1.am.mk, Zpz_sc01431.1.g00210.1.sm.mkhc,
Zpz_sc01432.1.g00030.1.am.mk, Zpz_sc01432.1.g00140.1.sm.mkhc, Zpz_sc01433.1.g00100.1.am.mk, Zpz_sc01434.1.g00040.1.sm.mk, Zpz_sc01434.1.g00050.1.am.mk, Zpz_sc01435.1.g00030.1.sm.mkhc, Zpz_sc01436.1.g00020.1.sm.mkhc, Zpz_sc01436.1.g00030.1.am.mkhc, Zpz_sc01436.1.g00060.1.sm.mk, Zpz_sc01437.1.g00020.1.am.mk, Zpz_sc01437.1.g00090.1.sm.mk, Zpz_sc01437.1.g00120.1.sm.mk, Zpz_sc01438.1.g00050.1.sm.mk, Zpz_sc01438.1.g00060.1.am.mk, Zpz_sc01438.1.g00080.1.am.mkhc, Zpz_sc01439.1.g00010.1.sm.mkhc, Zpz_sc01439.1.g00050.1.sm.mkhc, Zpz_sc01439.1.g00110.1.am.mk, Zpz_sc01440.1.g00030.1.sm.mk, Zpz_sc01441.1.g00050.1.sm.mkhc, Zpz_sc01441.1.g00080.1.sm.mkhc, Zpz_sc01441.1.g00100.1.sm.mk, Zpz_sc01441.1.g00110.1.am.mkhc, Zpz_sc01442.1.g00050.1.sm.mkhc, Zpz_sc01442.1.g00070.1.sm.mkhc,
Zpz_sc01443.1.g00030.1.sm.mk, Zpz_sc01443.1.g00050.1.sm.mkhc, Zpz_sc01443.1.g00080.1.am.mk, Zpz_sc01443.1.g00100.1.am.mk, Zpz_sc01443.1.g00120.1.sm.mk, Zpz_sc01443.1.g00130.1.sm.mk, Zpz_sc01443.1.g00140.1.sm.mkhc, Zpz_sc01444.1.g00030.1.sm.mkhc, Zpz_sc01444.1.g00040.1.sm.mk, Zpz_sc01445.1.g00080.1.am.mk, Zpz_sc01445.1.g00140.1.es.mkhc, Zpz_sc01445.1.g00190.1.am.mk, Zpz_sc01445.1.g00200.1.sm.mkhc, Zpz_sc01446.1.g00060.1.am.mk, Zpz_sc01446.1.g00100.1.sm.mkhc, Zpz_sc01447.1.g00050.1.sm.mkhc, Zpz_sc01449.1.g00050.1.sm.mk, Zpz_sc01451.1.g00020.1.sm.mk, Zpz_sc01452.1.g00030.1.am.mk, Zpz_sc01452.1.g00040.1.am.mk, Zpz_sc01453.1.g00030.1.sm.mkhc, Zpz_sc01453.1.g00040.1.sm.mkhc, Zpz_sc01453.1.g00070.1.am.mk, Zpz_sc01453.1.g00080.1.am.mk, Zpz_sc01453.1.g00100.1.sm.mk,
Zpz_sc01454.1.g00060.1.sm.mk, Zpz_sc01454.1.g00090.1.sm.mkhc, Zpz_sc01454.1.g00110.1.sm.mk, Zpz_sc01454.1.g00120.1.sm.mkhc, Zpz_sc01454.1.g00130.1.am.mk, Zpz_sc01454.1.g00140.1.sm.mkhc, Zpz_sc01454.1.g00160.1.sm.mk, Zpz_sc01454.1.g00190.1.sm.mk, Zpz_sc01454.1.g00260.1.sm.mk, Zpz_sc01455.1.g00040.1.sm.mk, Zpz_sc01455.1.g00090.1.am.mk, Zpz_sc01455.1.g00100.1.am.mk, Zpz_sc01455.1.g00110.1.sm.mkhc, Zpz_sc01455.1.g00120.1.sm.mk, Zpz_sc01455.1.g00170.1.sm.mkhc, Zpz_sc01456.1.g00080.1.am.mk, Zpz_sc01457.1.g00060.1.sm.mkhc, Zpz_sc01457.1.g00070.1.am.mk, Zpz_sc01457.1.g00080.1.sm.mk, Zpz_sc01457.1.g00110.1.am.mk, Zpz_sc01458.1.g00080.1.am.mk, Zpz_sc01458.1.g00140.1.am.mkhc, Zpz_sc01458.1.g00150.1.sm.mk, Zpz_sc01458.1.g00180.1.am.mk, Zpz_sc01459.1.g00010.1.sm.mkhc,
Zpz_sc01460.1.g00070.1.am.mk, Zpz_sc01462.1.g00060.1.sm.mk, Zpz_sc01463.1.g00060.1.sm.mk, Zpz_sc01463.1.g00160.1.am.mk, Zpz_sc01464.1.g00060.1.sm.mkhc, Zpz_sc01465.1.g00100.1.sm.mkhc, Zpz_sc01465.1.g00110.1.sm.mk, Zpz_sc01465.1.g00120.1.sm.mkhc, Zpz_sc01465.1.g00130.1.am.mk, Zpz_sc01466.1.g00090.1.am.mk, Zpz_sc01466.1.g00120.1.sm.mk, Zpz_sc01467.1.g00010.1.sm.mkhc, Zpz_sc01467.1.g00060.1.sm.mkhc, Zpz_sc01467.1.g00100.1.sm.mk, Zpz_sc01468.1.g00110.1.sm.mkhc, Zpz_sc01468.1.g00120.1.sm.mkhc, Zpz_sc01469.1.g00050.1.sm.mkhc, Zpz_sc01470.1.g00120.1.sm.mkhc, Zpz_sc01470.1.g00130.1.sm.mk, Zpz_sc01472.1.g00010.1.sm.mk, Zpz_sc01473.1.g00030.1.am.mk, Zpz_sc01475.1.g00020.1.am.mk, Zpz_sc01476.1.g00020.1.sm.mk, Zpz_sc01476.1.g00050.1.sm.mkhc, Zpz_sc01476.1.g00060.1.sm.mk,
Zpz_sc01476.1.g00120.1.sm.mkhc, Zpz_sc01476.1.g00140.1.am.mk, Zpz_sc01477.1.g00040.1.sm.mkhc, Zpz_sc01478.1.g00030.1.am.mk, Zpz_sc01478.1.g00040.1.sm.mk, Zpz_sc01478.1.g00050.1.sm.mkhc, Zpz_sc01478.1.g00070.1.am.mk, Zpz_sc01478.1.g00090.1.am.mk, Zpz_sc01478.1.g00140.1.sm.mkhc, Zpz_sc01478.1.g00160.1.sm.mk, Zpz_sc01478.1.g00220.1.am.mk, Zpz_sc01479.1.g00090.1.am.mk, Zpz_sc01479.1.g00100.1.am.mk, Zpz_sc01479.1.g00120.1.sm.mkhc, Zpz_sc01479.1.g00130.1.sm.mk, Zpz_sc01479.1.g00180.1.sm.mkhc, Zpz_sc01480.1.g00090.1.sm.mkhc, Zpz_sc01480.1.g00110.1.am.mk, Zpz_sc01481.1.g00050.1.sm.mkhc, Zpz_sc01482.1.g00020.1.sm.mkhc, Zpz_sc01482.1.g00030.1.sm.mkhc, Zpz_sc01482.1.g00060.1.sm.mkhc, Zpz_sc01482.1.g00080.1.sm.mkhc, Zpz_sc01482.1.g00090.1.sm.mk, Zpz_sc01482.1.g00200.1.sm.mkhc,
Zpz_sc01483.1.g00090.1.am.mk, Zpz_sc01483.1.g00100.1.sm.mk, Zpz_sc01483.1.g00140.1.sm.mk, Zpz_sc01483.1.g00150.1.am.mk, Zpz_sc01483.1.g00160.1.sm.mkhc, Zpz_sc01483.1.g00200.1.sm.mkhc, Zpz_sc01483.1.g00210.1.am.mk, Zpz_sc01484.1.g00020.1.am.mkhc, Zpz_sc01484.1.g00030.1.sm.mkhc, Zpz_sc01484.1.g00040.1.sm.mkhc, Zpz_sc01484.1.g00070.1.sm.mkhc, Zpz_sc01484.1.g00130.1.sm.mk, Zpz_sc01484.1.g00140.1.sm.mkhc, Zpz_sc01485.1.g00020.1.am.mk, Zpz_sc01485.1.g00090.1.sm.mk, Zpz_sc01485.1.g00100.1.am.mk, Zpz_sc01485.1.g00110.1.sm.mkhc, Zpz_sc01485.1.g00170.1.am.mk, Zpz_sc01486.1.g00010.1.sm.mkhc, Zpz_sc01486.1.g00090.1.sm.mkhc, Zpz_sc01486.1.g00100.1.am.mk, Zpz_sc01488.1.g00100.1.sm.mkhc, Zpz_sc01488.1.g00150.1.sm.mkhc, Zpz_sc01488.1.g00190.1.am.mkhc, Zpz_sc01489.1.g00060.1.am.mk,
Zpz_sc01489.1.g00070.1.am.mk, Zpz_sc01489.1.g00080.1.sm.mkhc, Zpz_sc01489.1.g00120.1.sm.mkhc, Zpz_sc01489.1.g00200.1.am.mk, Zpz_sc01491.1.g00080.1.am.mkhc, Zpz_sc01491.1.g00090.1.am.mkhc, Zpz_sc01491.1.g00100.1.sm.mk, Zpz_sc01492.1.g00060.1.am.mk, Zpz_sc01492.1.g00100.1.am.mk, Zpz_sc01493.1.g00030.1.sm.mk, Zpz_sc01493.1.g00040.1.am.mk, Zpz_sc01494.1.g00060.1.am.mk, Zpz_sc01494.1.g00070.1.am.mk, Zpz_sc01494.1.g00130.1.sm.mkhc, Zpz_sc01495.1.g00010.1.sm.mk, Zpz_sc01495.1.g00020.1.am.mk, Zpz_sc01496.1.g00010.1.sm.mk, Zpz_sc01496.1.g00020.1.am.mk, Zpz_sc01496.1.g00030.1.am.mk, Zpz_sc01496.1.g00070.1.sm.mk, Zpz_sc01496.1.g00080.1.sm.mkhc, Zpz_sc01497.1.g00020.1.es.mkhc, Zpz_sc01497.1.g00050.1.sm.mk, Zpz_sc01498.1.g00070.1.am.mkhc, Zpz_sc01498.1.g00120.1.sm.mk,
Zpz_sc01498.1.g00130.1.sm.mk, Zpz_sc01499.1.g00040.1.am.mk, Zpz_sc01500.1.g00080.1.am.mk, Zpz_sc01502.1.g00050.1.am.mkhc, Zpz_sc01502.1.g00060.1.sm.mk, Zpz_sc01502.1.g00130.1.am.mk, Zpz_sc01502.1.g00160.1.am.mk, Zpz_sc01502.1.g00200.1.am.mk, Zpz_sc01502.1.g00210.1.am.mk, Zpz_sc01503.1.g00010.1.am.mk, Zpz_sc01503.1.g00050.1.am.mk, Zpz_sc01503.1.g00060.1.am.mk, Zpz_sc01503.1.g00070.1.sm.mk, Zpz_sc01506.1.g00030.1.am.mk, Zpz_sc01506.1.g00040.1.am.mkhc, Zpz_sc01506.1.g00050.1.sm.mk, Zpz_sc01506.1.g00080.1.sm.mkhc, Zpz_sc01506.1.g00130.1.am.mk, Zpz_sc01506.1.g00150.1.am.mk, Zpz_sc01507.1.g00040.1.sm.mkhc, Zpz_sc01508.1.g00020.1.es.mkhc, Zpz_sc01508.1.g00040.1.am.mk, Zpz_sc01509.1.g00020.1.es.mkhc, Zpz_sc01509.1.g00060.1.sm.mk, Zpz_sc01509.1.g00070.1.sm.mkhc,
Zpz_sc01509.1.g00150.1.am.mkhc, Zpz_sc01509.1.g00160.1.sm.mk, Zpz_sc01510.1.g00100.1.sm.mkhc, Zpz_sc01511.1.g00010.1.am.mk, Zpz_sc01511.1.g00030.1.am.mk, Zpz_sc01511.1.g00040.1.sm.mk, Zpz_sc01511.1.g00060.1.sm.mkhc, Zpz_sc01511.1.g00070.1.sm.mk, Zpz_sc01511.1.g00090.1.sm.mk, Zpz_sc01511.1.g00100.1.sm.mkhc, Zpz_sc01511.1.g00120.1.am.mk, Zpz_sc01513.1.g00080.1.am.mk, Zpz_sc01514.1.g00030.1.sm.mk, Zpz_sc01514.1.g00040.1.am.mk, Zpz_sc01516.1.g00060.1.sm.mk, Zpz_sc01516.1.g00100.1.am.mk, Zpz_sc01516.1.g00180.1.am.mk, Zpz_sc01516.1.g00200.1.sm.mkhc, Zpz_sc01516.1.g00220.1.am.mk, Zpz_sc01516.1.g00270.1.sm.mkhc, Zpz_sc01517.1.g00030.1.sm.mkhc, Zpz_sc01517.1.g00040.1.sm.mk, Zpz_sc01517.1.g00060.1.sm.mkhc, Zpz_sc01517.1.g00070.1.sm.mkhc, Zpz_sc01518.1.g00020.1.sm.mkhc,
Zpz_sc01518.1.g00050.1.sm.mkhc, Zpz_sc01518.1.g00060.1.sm.mkhc, Zpz_sc01518.1.g00100.1.am.mk, Zpz_sc01521.1.g00040.1.sm.mk, Zpz_sc01521.1.g00050.1.sm.mkhc, Zpz_sc01521.1.g00060.1.sm.mkhc, Zpz_sc01521.1.g00070.1.sm.mkhc, Zpz_sc01521.1.g00080.1.sm.mkhc, Zpz_sc01522.1.g00030.1.am.mk, Zpz_sc01522.1.g00140.1.am.mk, Zpz_sc01523.1.g00030.1.am.mk, Zpz_sc01523.1.g00040.1.am.mk, Zpz_sc01523.1.g00060.1.am.mk, Zpz_sc01523.1.g00100.1.sm.mkhc, Zpz_sc01524.1.g00040.1.am.mkhc, Zpz_sc01524.1.g00050.1.am.mk, Zpz_sc01524.1.g00070.1.am.mkhc, Zpz_sc01525.1.g00010.1.am.mk, Zpz_sc01525.1.g00100.1.sm.mkhc, Zpz_sc01525.1.g00150.1.sm.mkhc, Zpz_sc01525.1.g00160.1.sm.mk, Zpz_sc01525.1.g00170.1.sm.mkhc, Zpz_sc01526.1.g00010.1.am.mk, Zpz_sc01526.1.g00090.1.sm.mk, Zpz_sc01526.1.g00150.1.am.mk,
Zpz_sc01526.1.g00160.1.sm.mkhc, Zpz_sc01527.1.g00050.1.sm.mk, Zpz_sc01527.1.g00070.1.sm.mkhc, Zpz_sc01527.1.g00100.1.sm.mkhc, Zpz_sc01527.1.g00110.1.sm.mkhc, Zpz_sc01527.1.g00160.1.sm.mkhc, Zpz_sc01528.1.g00020.1.sm.mkhc, Zpz_sc01528.1.g00040.1.sm.mkhc, Zpz_sc01528.1.g00070.1.am.mk, Zpz_sc01528.1.g00090.1.am.mk, Zpz_sc01528.1.g00140.1.sm.mkhc, Zpz_sc01528.1.g00150.1.sm.mkhc, Zpz_sc01529.1.g00010.1.sm.mk, Zpz_sc01531.1.g00020.1.sm.mkhc, Zpz_sc01531.1.g00030.1.am.mk, Zpz_sc01531.1.g00060.1.sm.mkhc, Zpz_sc01531.1.g00140.1.sm.mkhc, Zpz_sc01532.1.g00050.1.sm.mkhc, Zpz_sc01533.1.g00070.1.am.mk, Zpz_sc01533.1.g00080.1.am.mk, Zpz_sc01534.1.g00020.1.am.mk, Zpz_sc01534.1.g00080.1.sm.mkhc, Zpz_sc01535.1.g00080.1.sm.mkhc, Zpz_sc01535.1.g00100.1.am.mk, Zpz_sc01535.1.g00130.1.am.mk,
Zpz_sc01536.1.g00010.1.sm.mk, Zpz_sc01536.1.g00040.1.am.mk, Zpz_sc01536.1.g00050.1.am.mk, Zpz_sc01536.1.g00080.1.sm.mkhc, Zpz_sc01536.1.g00090.1.sm.mk, Zpz_sc01536.1.g00120.1.sm.mkhc, Zpz_sc01536.1.g00140.1.sm.mk, Zpz_sc01536.1.g00190.1.sm.mkhc, Zpz_sc01536.1.g00200.1.sm.mk, Zpz_sc01537.1.g00030.1.sm.mkhc, Zpz_sc01538.1.g00040.1.am.mk, Zpz_sc01538.1.g00060.1.es.mkhc, Zpz_sc01539.1.g00040.1.sm.mkhc, Zpz_sc01539.1.g00070.1.sm.mkhc, Zpz_sc01540.1.g00010.1.am.mk, Zpz_sc01540.1.g00080.1.am.mk, Zpz_sc01540.1.g00090.1.sm.mkhc, Zpz_sc01540.1.g00170.1.am.mk, Zpz_sc01540.1.g00180.1.am.mk, Zpz_sc01541.1.g00070.1.am.mk, Zpz_sc01543.1.g00040.1.am.mk, Zpz_sc01543.1.g00050.1.sm.mk, Zpz_sc01543.1.g00080.1.sm.mkhc, Zpz_sc01543.1.g00100.1.am.mk, Zpz_sc01543.1.g00120.1.sm.mkhc,
Zpz_sc01544.1.g00010.1.sm.mk, Zpz_sc01546.1.g00040.1.am.mkhc, Zpz_sc01546.1.g00050.1.sm.mk, Zpz_sc01546.1.g00070.1.sm.mkhc, Zpz_sc01546.1.g00110.1.am.mkhc, Zpz_sc01547.1.g00030.1.am.mkhc, Zpz_sc01547.1.g00050.1.sm.mk, Zpz_sc01547.1.g00090.1.am.mk, Zpz_sc01547.1.g00110.1.am.mk, Zpz_sc01547.1.g00120.1.sm.mkhc, Zpz_sc01547.1.g00140.1.sm.mk, Zpz_sc01547.1.g00190.1.am.mk, Zpz_sc01548.1.g00050.1.sm.mkhc, Zpz_sc01548.1.g00140.1.am.mk, Zpz_sc01549.1.g00060.1.am.mk, Zpz_sc01549.1.g00080.1.sm.mkhc, Zpz_sc01550.1.g00090.1.sm.mk, Zpz_sc01551.1.g00060.1.sm.mk, Zpz_sc01551.1.g00100.1.am.mk, Zpz_sc01551.1.g00160.1.am.mk, Zpz_sc01552.1.g00140.1.sm.mk, Zpz_sc01552.1.g00160.1.sm.mkhc, Zpz_sc01553.1.g00050.1.sm.mkhc, Zpz_sc01553.1.g00060.1.sm.mk, Zpz_sc01553.1.g00170.1.am.mk,
Zpz_sc01554.1.g00070.1.am.mkhc, Zpz_sc01555.1.g00070.1.sm.mkhc, Zpz_sc01555.1.g00100.1.sm.mk, Zpz_sc01556.1.g00050.1.am.mk, Zpz_sc01556.1.g00120.1.sm.mkhc, Zpz_sc01556.1.g00130.1.sm.mkhc, Zpz_sc01556.1.g00160.1.sm.mkhc, Zpz_sc01556.1.g00180.1.am.mk, Zpz_sc01558.1.g00050.1.am.mk, Zpz_sc01558.1.g00060.1.sm.mkhc, Zpz_sc01559.1.g00010.1.am.mk, Zpz_sc01559.1.g00020.1.sm.mk, Zpz_sc01559.1.g00030.1.sm.mkhc, Zpz_sc01559.1.g00080.1.am.mk, Zpz_sc01559.1.g00110.1.am.mk, Zpz_sc01559.1.g00150.1.sm.mkhc, Zpz_sc01559.1.g00160.1.sm.mk, Zpz_sc01559.1.g00180.1.sm.mkhc, Zpz_sc01559.1.g00190.1.sm.mkhc, Zpz_sc01559.1.g00210.1.sm.mkhc, Zpz_sc01559.1.g00240.1.am.mk, Zpz_sc01559.1.g00250.1.am.mk, Zpz_sc01560.1.g00020.1.sm.mkhc, Zpz_sc01560.1.g00090.1.sm.mk, Zpz_sc01561.1.g00020.1.sm.mk,
Zpz_sc01561.1.g00030.1.sm.mkhc, Zpz_sc01561.1.g00050.1.sm.mk, Zpz_sc01563.1.g00060.1.sm.mk, Zpz_sc01563.1.g00100.1.sm.mkhc, Zpz_sc01567.1.g00060.1.sm.mk, Zpz_sc01568.1.g00010.1.am.mk, Zpz_sc01568.1.g00020.1.am.mk, Zpz_sc01569.1.g00010.1.am.mk, Zpz_sc01569.1.g00030.1.am.mk, Zpz_sc01571.1.g00020.1.sm.mkhc, Zpz_sc01572.1.g00030.1.am.mk, Zpz_sc01572.1.g00070.1.am.mk, Zpz_sc01572.1.g00180.1.am.mk, Zpz_sc01574.1.g00010.1.sm.mkhc, Zpz_sc01576.1.g00060.1.am.mk, Zpz_sc01576.1.g00190.1.am.mk, Zpz_sc01577.1.g00070.1.am.mk, Zpz_sc01577.1.g00080.1.am.mk, Zpz_sc01577.1.g00090.1.am.mkhc, Zpz_sc01577.1.g00140.1.sm.mkhc, Zpz_sc01578.1.g00050.1.sm.mk, Zpz_sc01579.1.g00020.1.sm.mkhc, Zpz_sc01579.1.g00080.1.sm.mkhc, Zpz_sc01579.1.g00090.1.sm.mkhc, Zpz_sc01579.1.g00120.1.am.mk,
Zpz_sc01579.1.g00130.1.sm.mkhc, Zpz_sc01579.1.g00160.1.sm.mkhc, Zpz_sc01579.1.g00170.1.sm.mk, Zpz_sc01579.1.g00190.1.am.mk, Zpz_sc01579.1.g00200.1.am.mk, Zpz_sc01581.1.g00040.1.am.mkhc, Zpz_sc01581.1.g00190.1.sm.mk, Zpz_sc01581.1.g00210.1.sm.mk, Zpz_sc01583.1.g00020.1.am.mk, Zpz_sc01584.1.g00130.1.sm.mkhc, Zpz_sc01584.1.g00140.1.am.mk, Zpz_sc01587.1.g00010.1.am.mkhc, Zpz_sc01587.1.g00040.1.sm.mk, Zpz_sc01587.1.g00050.1.sm.mk, Zpz_sc01588.1.g00060.1.sm.mk, Zpz_sc01588.1.g00080.1.am.mk, Zpz_sc01589.1.g00050.1.am.mk, Zpz_sc01591.1.g00030.1.sm.mk, Zpz_sc01591.1.g00090.1.sm.mkhc, Zpz_sc01591.1.g00130.1.sm.mkhc, Zpz_sc01591.1.g00140.1.sm.mk, Zpz_sc01591.1.g00150.1.sm.mkhc, Zpz_sc01591.1.g00160.1.am.mk, Zpz_sc01591.1.g00170.1.am.mk, Zpz_sc01591.1.g00190.1.am.mk,
Zpz_sc01592.1.g00030.1.sm.mkhc, Zpz_sc01592.1.g00040.1.am.mk, Zpz_sc01592.1.g00050.1.am.mkhc, Zpz_sc01592.1.g00090.1.sm.mkhc, Zpz_sc01594.1.g00110.1.sm.mkhc, Zpz_sc01595.1.g00080.1.am.mk, Zpz_sc01595.1.g00090.1.sm.mk, Zpz_sc01596.1.g00070.1.sm.mkhc, Zpz_sc01596.1.g00180.1.am.mk, Zpz_sc01597.1.g00030.1.sm.mk, Zpz_sc01598.1.g00030.1.sm.mk, Zpz_sc01598.1.g00090.1.sm.mkhc, Zpz_sc01602.1.g00010.1.sm.mk, Zpz_sc01602.1.g00090.1.sm.mkhc, Zpz_sc01602.1.g00130.1.sm.mk, Zpz_sc01602.1.g00150.1.es.mkhc, Zpz_sc01602.1.g00160.1.am.mk, Zpz_sc01602.1.g00200.1.am.mk, Zpz_sc01602.1.g00220.1.am.mk, Zpz_sc01603.1.g00020.1.sm.mkhc, Zpz_sc01603.1.g00060.1.sm.mkhc, Zpz_sc01603.1.g00070.1.am.mk, Zpz_sc01603.1.g00080.1.am.mk, Zpz_sc01605.1.g00010.1.am.mk, Zpz_sc01605.1.g00030.1.sm.mk,
Zpz_sc01605.1.g00060.1.sm.mkhc, Zpz_sc01605.1.g00090.1.am.mkhc, Zpz_sc01605.1.g00150.1.am.mk, Zpz_sc01606.1.g00090.1.sm.mk, Zpz_sc01606.1.g00100.1.sm.mk, Zpz_sc01607.1.g00030.1.am.mk, Zpz_sc01607.1.g00080.1.sm.mkhc, Zpz_sc01607.1.g00140.1.sm.mkhc, Zpz_sc01607.1.g00200.1.sm.mkhc, Zpz_sc01608.1.g00060.1.sm.mk, Zpz_sc01608.1.g00070.1.es.mkhc, Zpz_sc01609.1.g00030.1.sm.mk, Zpz_sc01609.1.g00060.1.am.mk, Zpz_sc01610.1.g00080.1.am.mk, Zpz_sc01610.1.g00140.1.am.mkhc, Zpz_sc01611.1.g00010.1.sm.mkhc, Zpz_sc01611.1.g00050.1.am.mk, Zpz_sc01611.1.g00060.1.am.mk, Zpz_sc01611.1.g00070.1.sm.mkhc, Zpz_sc01611.1.g00120.1.am.mk, Zpz_sc01611.1.g00130.1.sm.mk, Zpz_sc01611.1.g00150.1.am.mk, Zpz_sc01612.1.g00030.1.sm.mkhc, Zpz_sc01612.1.g00130.1.sm.mk, Zpz_sc01612.1.g00190.1.sm.mk,
Zpz_sc01614.1.g00030.1.sm.mk, Zpz_sc01614.1.g00040.1.am.mk, Zpz_sc01614.1.g00130.1.am.mk, Zpz_sc01615.1.g00030.1.sm.mk, Zpz_sc01617.1.g00040.1.am.mk, Zpz_sc01617.1.g00090.1.sm.mk, Zpz_sc01618.1.g00050.1.sm.mkhc, Zpz_sc01618.1.g00060.1.am.mk, Zpz_sc01618.1.g00070.1.sm.mkhc, Zpz_sc01618.1.g00080.1.sm.mk, Zpz_sc01618.1.g00120.1.am.mk, Zpz_sc01618.1.g00160.1.sm.mk, Zpz_sc01618.1.g00170.1.sm.mkhc, Zpz_sc01618.1.g00180.1.sm.mk, Zpz_sc01618.1.g00190.1.sm.mkhc, Zpz_sc01619.1.g00020.1.am.mk, Zpz_sc01619.1.g00060.1.sm.mk, Zpz_sc01619.1.g00080.1.sm.mkhc, Zpz_sc01621.1.g00030.1.sm.mk, Zpz_sc01621.1.g00080.1.sm.mkhc, Zpz_sc01624.1.g00020.1.sm.mk, Zpz_sc01624.1.g00030.1.es.mkhc, Zpz_sc01625.1.g00030.1.am.mkhc, Zpz_sc01625.1.g00040.1.am.mk, Zpz_sc01625.1.g00090.1.sm.mkhc,
Zpz_sc01625.1.g00110.1.sm.mkhc, Zpz_sc01625.1.g00140.1.am.mkhc, Zpz_sc01627.1.g00060.1.sm.mkhc, Zpz_sc01627.1.g00160.1.am.mk, Zpz_sc01627.1.g00170.1.am.mk, Zpz_sc01627.1.g00180.1.am.mk, Zpz_sc01627.1.g00190.1.am.mk, Zpz_sc01628.1.g00030.1.am.mk, Zpz_sc01630.1.g00030.1.am.mk, Zpz_sc01630.1.g00050.1.am.mk, Zpz_sc01630.1.g00160.1.sm.mkhc, Zpz_sc01631.1.g00030.1.am.mk, Zpz_sc01631.1.g00120.1.am.mk, Zpz_sc01633.1.g00040.1.am.mk, Zpz_sc01633.1.g00120.1.am.mk, Zpz_sc01633.1.g00160.1.am.mk, Zpz_sc01633.1.g00180.1.sm.mkhc, Zpz_sc01634.1.g00050.1.sm.mkhc, Zpz_sc01635.1.g00030.1.sm.mk, Zpz_sc01635.1.g00050.1.sm.mk, Zpz_sc01635.1.g00090.1.am.mkhc, Zpz_sc01638.1.g00080.1.sm.mkhc, Zpz_sc01641.1.g00020.1.sm.mkhc, Zpz_sc01641.1.g00030.1.am.mk, Zpz_sc01641.1.g00040.1.am.mk,
Zpz_sc01641.1.g00080.1.am.mk, Zpz_sc01642.1.g00040.1.sm.mkhc, Zpz_sc01642.1.g00060.1.am.mk, Zpz_sc01642.1.g00070.1.am.mk, Zpz_sc01642.1.g00080.1.sm.mkhc, Zpz_sc01642.1.g00120.1.sm.mkhc, Zpz_sc01642.1.g00130.1.sm.mk, Zpz_sc01643.1.g00050.1.sm.mkhc, Zpz_sc01645.1.g00100.1.sm.mkhc, Zpz_sc01647.1.g00030.1.sm.mkhc, Zpz_sc01647.1.g00170.1.sm.mk, Zpz_sc01647.1.g00180.1.sm.mkhc, Zpz_sc01647.1.g00190.1.sm.mkhc, Zpz_sc01648.1.g00070.1.sm.mk, Zpz_sc01649.1.g00010.1.sm.mk, Zpz_sc01649.1.g00050.1.am.mk, Zpz_sc01649.1.g00070.1.am.mk, Zpz_sc01650.1.g00010.1.sm.mk, Zpz_sc01650.1.g00060.1.am.mk, Zpz_sc01650.1.g00140.1.am.mk, Zpz_sc01650.1.g00150.1.am.mk, Zpz_sc01652.1.g00080.1.sm.mk, Zpz_sc01653.1.g00020.1.am.mk, Zpz_sc01653.1.g00170.1.am.mk, Zpz_sc01653.1.g00180.1.sm.mk,
Zpz_sc01653.1.g00190.1.am.mk, Zpz_sc01653.1.g00220.1.es.mkhc, Zpz_sc01654.1.g00030.1.am.mk, Zpz_sc01655.1.g00060.1.sm.mkhc, Zpz_sc01655.1.g00070.1.sm.mkhc, Zpz_sc01656.1.g00020.1.sm.mk, Zpz_sc01656.1.g00040.1.sm.mkhc, Zpz_sc01656.1.g00050.1.sm.mk, Zpz_sc01657.1.g00030.1.sm.mk, Zpz_sc01657.1.g00100.1.sm.mk, Zpz_sc01657.1.g00120.1.es.mkhc, Zpz_sc01657.1.g00160.1.am.mk, Zpz_sc01657.1.g00190.1.am.mk, Zpz_sc01658.1.g00050.1.am.mk, Zpz_sc01658.1.g00100.1.am.mk, Zpz_sc01658.1.g00120.1.sm.mkhc, Zpz_sc01659.1.g00030.1.sm.mkhc, Zpz_sc01660.1.g00010.1.am.mk, Zpz_sc01660.1.g00030.1.sm.mkhc, Zpz_sc01660.1.g00080.1.sm.mkhc, Zpz_sc01660.1.g00110.1.sm.mk, Zpz_sc01660.1.g00120.1.sm.mkhc, Zpz_sc01662.1.g00050.1.am.mk, Zpz_sc01662.1.g00100.1.sm.mk, Zpz_sc01662.1.g00120.1.sm.mkhc,
Zpz_sc01662.1.g00140.1.am.mk, Zpz_sc01662.1.g00150.1.sm.mkhc, Zpz_sc01662.1.g00160.1.sm.mk, Zpz_sc01662.1.g00210.1.am.mk, Zpz_sc01663.1.g00120.1.am.mkhc, Zpz_sc01665.1.g00050.1.sm.mk, Zpz_sc01666.1.g00010.1.sm.mkhc, Zpz_sc01667.1.g00050.1.am.mk, Zpz_sc01667.1.g00060.1.sm.mkhc, Zpz_sc01667.1.g00070.1.sm.mkhc, Zpz_sc01668.1.g00010.1.am.mk, Zpz_sc01668.1.g00130.1.sm.mk, Zpz_sc01668.1.g00210.1.am.mk, Zpz_sc01669.1.g00020.1.am.mk, Zpz_sc01670.1.g00100.1.am.mk, Zpz_sc01670.1.g00120.1.sm.mk, Zpz_sc01671.1.g00030.1.sm.mk, Zpz_sc01671.1.g00100.1.sm.mkhc, Zpz_sc01671.1.g00120.1.sm.mkhc, Zpz_sc01671.1.g00130.1.sm.mk, Zpz_sc01671.1.g00140.1.sm.mkhc, Zpz_sc01671.1.g00150.1.sm.mk, Zpz_sc01671.1.g00160.1.sm.mk, Zpz_sc01671.1.g00180.1.es.mkhc, Zpz_sc01672.1.g00070.1.am.mk,
Zpz_sc01673.1.g00040.1.am.mk, Zpz_sc01673.1.g00110.1.sm.mkhc, Zpz_sc01674.1.g00020.1.am.mk, Zpz_sc01674.1.g00040.1.am.mk, Zpz_sc01675.1.g00010.1.am.mk, Zpz_sc01676.1.g00060.1.sm.mkhc, Zpz_sc01676.1.g00100.1.sm.mkhc, Zpz_sc01676.1.g00110.1.am.mk, Zpz_sc01676.1.g00170.1.sm.mk, Zpz_sc01676.1.g00200.1.am.mkhc, Zpz_sc01676.1.g00210.1.sm.mkhc, Zpz_sc01677.1.g00040.1.sm.mk, Zpz_sc01678.1.g00030.1.am.mk, Zpz_sc01678.1.g00060.1.am.mk, Zpz_sc01678.1.g00100.1.sm.mk, Zpz_sc01679.1.g00050.1.am.mk, Zpz_sc01679.1.g00070.1.sm.mk, Zpz_sc01679.1.g00100.1.am.mkhc, Zpz_sc01680.1.g00010.1.sm.mkhc, Zpz_sc01680.1.g00060.1.am.mk, Zpz_sc01680.1.g00070.1.am.mk, Zpz_sc01680.1.g00080.1.am.mk, Zpz_sc01680.1.g00110.1.am.mk, Zpz_sc01680.1.g00140.1.am.mk, Zpz_sc01680.1.g00150.1.am.mk,
Zpz_sc01680.1.g00170.1.sm.mk, Zpz_sc01680.1.g00190.1.am.mk, Zpz_sc01681.1.g00050.1.sm.mk, Zpz_sc01681.1.g00090.1.am.mk, Zpz_sc01682.1.g00010.1.sm.mkhc, Zpz_sc01682.1.g00080.1.sm.mk, Zpz_sc01682.1.g00090.1.am.mk, Zpz_sc01682.1.g00180.1.sm.mk, Zpz_sc01683.1.g00020.1.sm.mkhc, Zpz_sc01683.1.g00100.1.am.mk, Zpz_sc01683.1.g00170.1.es.mkhc, Zpz_sc01684.1.g00010.1.am.mk, Zpz_sc01684.1.g00070.1.sm.mkhc, Zpz_sc01685.1.g00080.1.sm.mkhc, Zpz_sc01686.1.g00030.1.am.mkhc, Zpz_sc01686.1.g00070.1.sm.mk, Zpz_sc01687.1.g00150.1.sm.mkhc, Zpz_sc01689.1.g00020.1.am.mk, Zpz_sc01689.1.g00120.1.sm.mk, Zpz_sc01689.1.g00140.1.am.mkhc, Zpz_sc01689.1.g00150.1.sm.mkhc, Zpz_sc01689.1.g00190.1.am.mk, Zpz_sc01690.1.g00070.1.sm.mk, Zpz_sc01690.1.g00080.1.am.mk, Zpz_sc01691.1.g00120.1.sm.mk,
Zpz_sc01692.1.g00040.1.am.mkhc, Zpz_sc01692.1.g00120.1.am.mk, Zpz_sc01694.1.g00020.1.sm.mkhc, Zpz_sc01694.1.g00050.1.sm.mkhc, Zpz_sc01694.1.g00060.1.sm.mkhc, Zpz_sc01694.1.g00080.1.sm.mk, Zpz_sc01694.1.g00160.1.sm.mk, Zpz_sc01694.1.g00220.1.sm.mk, Zpz_sc01695.1.g00050.1.am.mk, Zpz_sc01696.1.g00130.1.sm.mk, Zpz_sc01696.1.g00140.1.am.mk, Zpz_sc01696.1.g00200.1.sm.mkhc, Zpz_sc01696.1.g00210.1.sm.mkhc, Zpz_sc01697.1.g00030.1.sm.mk, Zpz_sc01697.1.g00070.1.am.mkhc, Zpz_sc01697.1.g00090.1.am.mk, Zpz_sc01697.1.g00140.1.am.mk, Zpz_sc01697.1.g00180.1.sm.mkhc, Zpz_sc01698.1.g00090.1.sm.mk, Zpz_sc01699.1.g00030.1.am.mkhc, Zpz_sc01699.1.g00080.1.sm.mkhc, Zpz_sc01699.1.g00110.1.sm.mkhc, Zpz_sc01699.1.g00130.1.sm.mk, Zpz_sc01699.1.g00180.1.am.mk, Zpz_sc01699.1.g00190.1.am.mk,
Zpz_sc01700.1.g00020.1.sm.mk, Zpz_sc01700.1.g00040.1.am.mk, Zpz_sc01700.1.g00050.1.am.mk, Zpz_sc01700.1.g00060.1.sm.mk, Zpz_sc01700.1.g00070.1.sm.mk, Zpz_sc01700.1.g00080.1.am.mk, Zpz_sc01700.1.g00090.1.am.mk, Zpz_sc01700.1.g00100.1.am.mk, Zpz_sc01700.1.g00110.1.sm.mk, Zpz_sc01701.1.g00060.1.sm.mkhc, Zpz_sc01701.1.g00070.1.am.mkhc, Zpz_sc01702.1.g00040.1.am.mk, Zpz_sc01702.1.g00060.1.am.mk, Zpz_sc01703.1.g00110.1.am.mk, Zpz_sc01703.1.g00120.1.sm.mk, Zpz_sc01703.1.g00130.1.sm.mk, Zpz_sc01704.1.g00020.1.am.mk, Zpz_sc01704.1.g00050.1.am.mk, Zpz_sc01705.1.g00030.1.sm.mk, Zpz_sc01705.1.g00050.1.sm.mk, Zpz_sc01706.1.g00120.1.sm.mkhc, Zpz_sc01706.1.g00130.1.sm.mk, Zpz_sc01706.1.g00150.1.sm.mk, Zpz_sc01707.1.g00030.1.sm.mk, Zpz_sc01707.1.g00080.1.am.mk,
Zpz_sc01707.1.g00130.1.am.mk, Zpz_sc01707.1.g00170.1.am.mk, Zpz_sc01708.1.g00010.1.sm.mk, Zpz_sc01708.1.g00020.1.sm.mkhc, Zpz_sc01708.1.g00030.1.am.mk, Zpz_sc01708.1.g00040.1.am.mk, Zpz_sc01708.1.g00060.1.sm.mk, Zpz_sc01709.1.g00010.1.sm.mkhc, Zpz_sc01709.1.g00030.1.am.mk, Zpz_sc01709.1.g00040.1.am.mk, Zpz_sc01710.1.g00040.1.sm.mk, Zpz_sc01710.1.g00050.1.sm.mk, Zpz_sc01710.1.g00080.1.am.mk, Zpz_sc01710.1.g00090.1.sm.mk, Zpz_sc01710.1.g00100.1.am.mk, Zpz_sc01710.1.g00110.1.sm.mkhc, Zpz_sc01711.1.g00010.1.sm.mkhc, Zpz_sc01711.1.g00040.1.am.mk, Zpz_sc01711.1.g00060.1.sm.mkhc, Zpz_sc01711.1.g00070.1.sm.mk, Zpz_sc01711.1.g00090.1.am.mk, Zpz_sc01712.1.g00080.1.sm.mkhc, Zpz_sc01713.1.g00020.1.am.mkhc, Zpz_sc01713.1.g00030.1.am.mk, Zpz_sc01713.1.g00070.1.sm.mk,
Zpz_sc01713.1.g00080.1.am.mk, Zpz_sc01713.1.g00090.1.am.mk, Zpz_sc01713.1.g00100.1.am.mk, Zpz_sc01713.1.g00110.1.am.mk, Zpz_sc01713.1.g00120.1.sm.mkhc, Zpz_sc01714.1.g00030.1.sm.mk, Zpz_sc01714.1.g00110.1.sm.mkhc, Zpz_sc01714.1.g00120.1.am.mk, Zpz_sc01715.1.g00030.1.sm.mkhc, Zpz_sc01716.1.g00120.1.sm.mkhc, Zpz_sc01716.1.g00150.1.sm.mk, Zpz_sc01717.1.g00080.1.sm.mkhc, Zpz_sc01717.1.g00110.1.am.mk, Zpz_sc01717.1.g00120.1.am.mk, Zpz_sc01717.1.g00130.1.sm.mkhc, Zpz_sc01717.1.g00140.1.sm.mk, Zpz_sc01718.1.g00040.1.sm.mkhc, Zpz_sc01718.1.g00070.1.sm.mk, Zpz_sc01719.1.g00090.1.sm.mkhc, Zpz_sc01719.1.g00120.1.sm.mk, Zpz_sc01719.1.g00150.1.sm.mk, Zpz_sc01719.1.g00180.1.sm.mk, Zpz_sc01720.1.g00020.1.am.mkhc, Zpz_sc01720.1.g00030.1.sm.mkhc, Zpz_sc01720.1.g00040.1.sm.mk
